Pathway: Choline metabolism in cancer - Panthera uncia (snow leopard)
KEGG pathway puc05231
Organism: Panthera uncia (snow leopard) (Eukaryotes > Animals > Mammals > Carnivora)
The steps and any description are KEGG's general ones. This genome's genes are matched to them by orthology.
Class: Human Diseases > Cancer: overview

## Interactions and regulation (reference wiring, genes placed by orthology)
  Key: -> activation, -| inhibition, => induced expression, =| repressed expression, --- binding, -+- dissociation, ..> indirect effect, -/- lost interaction, ... state change.
  EGF group (EGF, PDGFA, PDGFB, PDGFD, PDGFC) -> EGFR/PDGFRA/PDGFRB
  EGFR/PDGFRA/PDGFRB -> GRB2; PIK3CD group (PIK3CD, PIK3CB, PIK3CA, PIK3R3, PIK3R2, PIK3R1)
  GRB2 -> SOS2/125917913 [SOS]/125917917 [SOS]
  SOS2/125917913 [SOS]/125917917 [SOS] -> HRAS/KRAS/NRAS
  HRAS/KRAS/NRAS -> RAF1; RALGDS
  HRAS/KRAS/NRAS -> PLD1/PLD2; PLCG1 (indirect effect)
  RAF1 -> PLD1/PLD2; CHKB/CHKA (indirect effect)
  RAF1 -> MAP2K1/125918032 [MAP2K2]/125918034 [MAP2K2] (phosphorylation)
  MAP2K1/125918032 [MAP2K2]/125918034 [MAP2K2] -> MAPK1/MAPK3 (phosphorylation)
  MAPK1/MAPK3 -| PCYT1A/PCYT1B (phosphorylation)
  MAPK1/MAPK3 => PLA2G4E group (PLA2G4E, PLA2G4F, PLA2G4D, PLA2G4B, PLA2G4A, 125917875 [PLA2G4])
  RALGDS -> MAPK8 group (MAPK8, MAPK9, 125916877 [JNK], 125917114 [JNK])
  RALGDS -> PLD1/PLD2; CHKB/CHKA (indirect effect)
  MAPK8 group -| PCYT1A/PCYT1B (phosphorylation)
  MAPK8 group => PLA2G4E group
  PIK3CD group -> Phosphatidylinositol-3,4,5-trisphosphate
  PIK3CD group -> CHKB/CHKA; PLD1/PLD2 (indirect effect)
  Phosphatidylinositol-3,4,5-trisphosphate -> PDPK1
  PDPK1 -> AKT1/AKT2/AKT3
  AKT1/AKT2/AKT3 -| TSC1/TSC2 (phosphorylation)
  RHEB -> MTOR
  MTOR -> RPS6KB1/RPS6KB2 (phosphorylation)
  MTOR -| EIF4EBP1 (phosphorylation)
  SP1 -> SLC5A7 group (SLC5A7, SLC44A1, SLC44A5, SLC44A2, SLC44A4, SLC44A3, SLC22A1, SLC22A2) (indirect effect)
  HIF1A -> CHKB/CHKA (indirect effect)
  Phosphatidate -> RAF1; MTOR; PIP5K1A/PIP5K1B/PIP5K1C; RAC1/RAC2/RAC3
  RAC1/RAC2/RAC3 -> WASF1/WASF2/WASF3 (indirect effect)
  PIP5K1A/PIP5K1B/PIP5K1C -> WAS (indirect effect)
  JUN/FOS -> CHKB/CHKA (indirect effect)
  SP1 -> PLD1/PLD2 (indirect effect)
  SP1 -> PCYT1A/PCYT1B (indirect effect)
  Diacylglycerol -> PRKCA/PRKCB/PRKCG

## Genes
  PIP5K1A (125912101): phosphatidylinositol 4-phosphate 5-kinase type-1 alpha isoform X1 [K00889; EC 2.7.1.68]
  PIP5K1B (125924597): phosphatidylinositol 4-phosphate 5-kinase type-1 beta isoform X1 [K00889; EC 2.7.1.68]
  PIP5K1C (125928846): phosphatidylinositol 4-phosphate 5-kinase type-1 gamma isoform X1 [K00889; EC 2.7.1.68]
  DGKD (125911051): diacylglycerol kinase delta isoform X1 [K00901; EC 2.7.1.107]
  DGKA (125919206): diacylglycerol kinase alpha isoform X1 [K00901; EC 2.7.1.107]
  DGKG (125921094): diacylglycerol kinase gamma [K00901; EC 2.7.1.107]
  DGKQ (125922537): diacylglycerol kinase theta [K00901; EC 2.7.1.107]
  DGKE (125926742): diacylglycerol kinase epsilon [K00901; EC 2.7.1.107]
  DGKB (125929963): diacylglycerol kinase beta [K00901; EC 2.7.1.107]
  DGKI (125930186): diacylglycerol kinase iota isoform X1 [K00901; EC 2.7.1.107]
  DGKK (125931690): diacylglycerol kinase kappa [K00901; EC 2.7.1.107]
  DGKH (125933814): diacylglycerol kinase eta isoform X1 [K00901; EC 2.7.1.107]
  DGKZ (125934127): diacylglycerol kinase zeta isoform X1 [K00901; EC 2.7.1.107]
  PIK3CD (125913143): LOW QUALITY PROTEIN: phosphatidylinositol 4,5-bisphosphate 3-kinase catalytic subunit delta isoform [K00922; EC 2.7.1.153]
  PIK3CB (125921289): phosphatidylinositol 4,5-bisphosphate 3-kinase catalytic subunit beta isoform isoform X1 [K00922; EC 2.7.1.153]
  PIK3CA (125921850): phosphatidylinositol 4,5-bisphosphate 3-kinase catalytic subunit alpha isoform [K00922; EC 2.7.1.153]
  PCYT1A (125921807): choline-phosphate cytidylyltransferase A [K00968; EC 2.7.7.15]
  PCYT1B (125931563): choline-phosphate cytidylyltransferase B isoform X1 [K00968; EC 2.7.7.15]
  CHPT1 (125919480): cholinephosphotransferase 1 isoform X1 [K00994; EC 2.7.8.2]
  PLPP3 (125912557): phospholipid phosphatase 3 [K01080; EC 3.1.3.4, 3.1.3.113, 3.1.3.114, 3.1.3.115]
  125918374: phospholipid phosphatase 2 isoform X1 [K01080; EC 3.1.3.4, 3.1.3.113, 3.1.3.114, 3.1.3.115]
  125918376: phospholipid phosphatase 2 isoform X1 [K01080; EC 3.1.3.4, 3.1.3.113, 3.1.3.114, 3.1.3.115]
  PLPP1 (125935219): phospholipid phosphatase 1 [K01080; EC 3.1.3.4, 3.1.3.113, 3.1.3.114, 3.1.3.115]
  PLD1 (125921164): phospholipase D1 isoform X1 [K01115; EC 3.1.4.4]
  PLD2 (125927093): phospholipase D2 [K01115; EC 3.1.4.4]
  PLCG1 (125936595): 1-phosphatidylinositol 4,5-bisphosphate phosphodiesterase gamma-1 isoform X1 [K01116; EC 3.1.4.11]
  PIK3R3 (125913493): phosphatidylinositol 3-kinase regulatory subunit gamma isoform X1 [K02649]
  PIK3R2 (125929237): phosphatidylinositol 3-kinase regulatory subunit beta isoform X1 [K02649]
  PIK3R1 (125935698): phosphatidylinositol 3-kinase regulatory subunit alpha isoform X1 [K02649]
  PRKCA (125927372): protein kinase C alpha type [K02677; EC 2.7.11.13]
  HRAS (125937753): GTPase HRas isoform X1 [K02833]
  SOS2 (125909520): son of sevenless [K03099]
  125917913: son of sevenless [K03099]
  125917917: son of sevenless [K03099]
  EGF (125923024): pro-epidermal growth factor isoform X1 [K04357]
  PDGFA (125928362): platelet-derived growth factor subunit A isoform X1 [K04359]
  EGFR (125929783): epidermal growth factor receptor [K04361; EC 2.7.10.1]
  PDGFRA (125923629): platelet-derived growth factor receptor alpha [K04363; EC 2.7.10.1]
  GRB2 (125926370): growth factor receptor-bound protein 2 [K04364]
  RAF1 (125930728): RAF proto-oncogene serine/threonine-protein kinase isoform X1 [K04366; EC 2.7.11.1]
  MAP2K1 (125910082): dual specificity mitogen-activated protein kinase kinase 1 [K04368; EC 2.7.12.2]
  125918032: dual specificity mitogen-activated protein kinase kinase 2 [K04369; EC 2.7.12.2]
  125918034: dual specificity mitogen-activated protein kinase kinase 2 [K04369; EC 2.7.12.2]
  MAPK1 (125914884): mitogen-activated protein kinase 1 isoform X1 [K04371; EC 2.7.11.24]
  MAPK3 (125928028): mitogen-activated protein kinase 3 isoform X1 [K04371; EC 2.7.11.24]
  FOS (125909334): protein c-Fos [K04379]
  RAC1 (125928294): ras-related C3 botulinum toxin substrate 1 isoform X1 [K04392]
  125916877: mitogen-activated protein kinase 10-like [K04440; EC 2.7.11.24]
  125917114: mitogen-activated protein kinase 10 [K04440; EC 2.7.11.24]
  MAPK8 (125933328): mitogen-activated protein kinase 8 isoform X1 [K04440; EC 2.7.11.24]
  MAPK9 (125935352): mitogen-activated protein kinase 9 isoform X1 [K04440; EC 2.7.11.24]
  JUN (125912547): transcription factor Jun [K04448]
  AKT1 (125909102): RAC-alpha serine/threonine-protein kinase [K04456; EC 2.7.11.1]
  AKT2 (125915806): RAC-beta serine/threonine-protein kinase isoform X1 [K04456; EC 2.7.11.1]
  AKT3 (125925091): RAC-gamma serine/threonine-protein kinase isoform X1 [K04456; EC 2.7.11.1]
  SP1 (125919123): transcription factor Sp1 [K04684]
  RPS6KB1 (125926762): ribosomal protein S6 kinase beta-1 isoform X1 [K04688; EC 2.7.11.1]
  RPS6KB2 (125930574): ribosomal protein S6 kinase beta-2 isoform X1 [K04688; EC 2.7.11.1]
  PDGFRB (125934559): platelet-derived growth factor receptor beta isoform X1 [K05089; EC 2.7.10.1]
  PDGFD (125910662): platelet-derived growth factor D isoform X1 [K05450]
  PDGFC (125923778): platelet-derived growth factor C isoform X1 [K05450]
  WAS (125931658): actin nucleation-promoting factor WAS [K05747]
  WASF2 (125912879): actin-binding protein WASF2 [K05748]
  WASF1 (125938793): actin-binding protein WASF1 isoform X1 [K05753]
  WASF3 (125933674): actin-binding protein WASF3 isoform X1 [K06083]
  LYPLA1 (125924688): acyl-protein thioesterase 1 isoform X1 [K06128; EC 3.1.1.5]
  PDPK1 (125927192): 3-phosphoinositide-dependent protein kinase 1 isoform X1 [K06276; EC 2.7.11.1]
  SLC44A1 (125920236): choline transporter-like protein 1 isoform X1 [K06515]
  MTOR (125913121): serine/threonine-protein kinase mTOR [K07203; EC 2.7.11.1]
  EIF4EBP1 (125923271): eukaryotic translation initiation factor 4E binding protein 1 [K07205]
  TSC1 (125927652): tuberous sclerosis 1 [K07206]
  TSC2 (125926191): tuberin [K07207]
  RHEB (125930322): Ras homolog enriched in brain [K07208]
  KRAS (125918906): GTPase KRas isoform X1 [K07827]
  NRAS (125912218): GTPase NRas [K07828]
  RAC2 (125919577): Ras-related C3 botulinum toxin substrate 2 [K07860]
  RAC3 (125927618): Ras-related C3 botulinum toxin substrate 3 [K07861]
  SLC22A1 (125939031): solute carrier family 22 member 1 [K08198]
  SLC22A2 (125939032): MFS transporter, OCT family, solute carrier family 22 (organic cation transporter), member 2 [K08199]
  HIF1A (125908731): hypoxia-inducible factor 1-alpha [K08268]
  RALGDS (125922835): ral guanine nucleotide dissociation stimulator [K08732]
  CHKB (125919753): choline/ethanolamine kinase isoform X1 [K14156; EC 2.7.1.32, 2.7.1.82]
  CHKA (125930299): choline kinase alpha isoform X1 [K14156; EC 2.7.1.32, 2.7.1.82]
  SLC5A7 (125936878): solute carrier family 5 (high affinity choline transporter), member 7 [K14387]
  SLC44A3 (125912382): solute carrier family 44 (choline transporter-like protein), member 3 [K15282]
  SLC44A5 (125912502): choline transporter-like protein 5 isoform X1 [K15377]
  SLC44A2 (125930543): choline transporter-like protein 2 isoform X1 [K15377]
  SLC44A4 (125938427): choline transporter-like protein 4 isoform X1 [K15377]
  PLA2G4E (125909900): cytosolic phospholipase A2 epsilon isoform X1 [K16342; EC 3.1.1.4]
  PLA2G4F (125909902): cytosolic phospholipase A2 zeta [K16342; EC 3.1.1.4]
  PLA2G4D (125910372): cytosolic phospholipase A2 delta [K16342; EC 3.1.1.4]
  125917875: cytosolic phospholipase A2 beta-like [K16342; EC 3.1.1.4]
  PLA2G4B (125917879): LOW QUALITY PROTEIN: cytosolic phospholipase A2 beta [K16342; EC 3.1.1.4]
  PLA2G4A (125925204): cytosolic phospholipase A2 isoform X1 [K16342; EC 3.1.1.4]
  PDGFB (125919624): platelet-derived growth factor subunit B isoform X1 [K17386]
  GPCPD1 (125936784): glycerophosphocholine phosphodiesterase GPCPD1 isoform X1 [K18695; EC 3.1.4.2]
  PRKCB (125927972): protein kinase C beta type isoform X1 [K19662; EC 2.7.11.13]
  PRKCG (125915497): protein kinase C gamma type isoform X1 [K19663; EC 2.7.11.13]
